Organism: Mycobacterium kumamotonense. Proteins placed by automatic annotation (unreviewed entries).

Member: UDP-glucose--hexose-1-phosphate uridylyltransferase (EC 2.7.7.12). Genes: ACT18_10165 (A0A1B8SGQ1)
  alpha-D-galactose 1-phosphate + UDP-alpha-D-glucose = alpha-D-glucose 1-phosphate + UDP-alpha-D-galactose [RHEA:13989]

Pathway: galactose metabolism (carbohydrate metabolism) in Mycobacterium kumamotonense.
